Organism: Exophiala spinifera. Proteins placed by automatic annotation (unreviewed entries).

Sub-pathway: GMP from XMP (L-Gln route)
Step 1 of 1: GMP synthase (glutamine-hydrolyzing) (EC 6.3.5.2). Genes: PV08_02951 (A0A0D2A110)
  XMP + L-glutamine + ATP + H2O = GMP + L-glutamate + AMP + diphosphate + 2 H(+) [RHEA:11680]

Pathway: GMP biosynthesis (purine metabolism) in Exophiala spinifera.
